L-proline degradation into L-glutamate in Gillisia limnaea DSM 15749

Class: Amino-acid degradation. Proteins placed by automatic annotation (unreviewed entries).

Sub-pathway: L-glutamate from L-proline
Step 2 of 2: L-glutamate gamma-semialdehyde dehydrogenase (EC 1.2.1.88). Genes: Gilli_1322 (H2BX36)
  L-glutamate 5-semialdehyde + NAD(+) + H2O = L-glutamate + NADH + 2 H(+) [RHEA:30235]
